Pathway: Lipoic acid metabolism - Profundibacter amoris
KEGG pathway pamo00785
Organism: Profundibacter amoris (Prokaryotes > Bacteria > Alphaproteobacteria > Profundibacter)
Derived from the reference map by orthology, which does not show that the pathway is active here.
Only part of this genome's gene assignments is listed here.
Class: Metabolism > Metabolism of cofactors and vitamins

[Pyruvate oxidation, pyruvate => acetyl-CoA (module M00307, complete in this genome)]
1) Pyruvate + Thiamin diphosphate => 2-(alpha-Hydroxyethyl)thiamine diphosphate. Pyruvate + Thiamin diphosphate <=> 2-(alpha-Hydroxyethyl)thiamine diphosphate + CO2 (R00014, EC 1.2.4.1). Catalysed by pyruvate dehydrogenase E1 component subunit alpha: pdhA (BAR1_06415); pyruvate dehydrogenase E1 component subunit beta: BAR1_06410; pyruvate dehydrogenase E1 component: BAR1_14895.
2) 2-(alpha-Hydroxyethyl)thiamine diphosphate + Enzyme N6-(lipoyl)lysine <=> [Dihydrolipoyllysine-residue acetyltransferase] S-acetyldihydrolipoyllysine + Thiamin diphosphate (R03270, EC 1.2.4.1). Catalysed by pyruvate dehydrogenase E1 component subunit alpha: pdhA; pyruvate dehydrogenase E1 component subunit beta: BAR1_06410; pyruvate dehydrogenase E1 component: BAR1_14895.
3) [Dihydrolipoyllysine-residue acetyltransferase] S-acetyldihydrolipoyllysine => Acetyl-CoA + Enzyme N6-(dihydrolipoyl)lysine. Acetyl-CoA + Enzyme N6-(dihydrolipoyl)lysine <=> CoA + [Dihydrolipoyllysine-residue acetyltransferase] S-acetyldihydrolipoyllysine (R02569, EC 2.3.1.12). Catalysed by pyruvate dehydrogenase E2 component (dihydrolipoyllysine-residue acetyltransferase): BAR1_04500, BAR1_06405.
- Alternative to steps 1-3: Pyruvate => Acetyl-CoA. Pyruvate + CoA + NAD+ <=> Acetyl-CoA + CO2 + NADH + H+ (R00209, EC 1.2.1.104). Catalysed by pyruvate dehydrogenase E1 component subunit alpha: pdhA; pyruvate dehydrogenase E1 component subunit beta: BAR1_06410; pyruvate dehydrogenase E1 component: BAR1_14895; dihydrolipoyl dehydrogenase: lpdA (BAR1_10145), lpdA (BAR1_14460); pyruvate dehydrogenase E2 component (dihydrolipoyllysine-residue acetyltransferase): BAR1_04500, BAR1_06405.
4) Enzyme N6-(dihydrolipoyl)lysine <=> Enzyme N6-(lipoyl)lysine. Enzyme N6-(dihydrolipoyl)lysine + NAD+ <=> Enzyme N6-(lipoyl)lysine + NADH + H+ (R07618, EC 1.8.1.4). Catalysed by dihydrolipoyl dehydrogenase: lpdA.

[Lipoic acid biosynthesis, plants and bacteria, octanoyl-ACP => dihydrolipoyl-E2/H (module M00881, complete in this genome)]
1) Octanoyl-[acp] => [Lipoyl-carrier protein E2]-N6-octanoyl-L-lysine. Octanoyl-[acp] + Lipoyl-carrier protein E2 <=> [Lipoyl-carrier protein E2]-N6-octanoyl-L-lysine + Acyl-carrier protein (R12427, EC 2.3.1.181). Catalysed by lipoyl(octanoyl) transferase: lipB (BAR1_13970).
2) [Lipoyl-carrier protein E2]-N6-octanoyl-L-lysine => Enzyme N6-(dihydrolipoyl)lysine. [Lipoyl-carrier protein E2]-N6-octanoyl-L-lysine + [Fe-S] cluster scaffold protein carrying a [4Fe-4S]2+ cluster + 2 S-Adenosyl-L-methionine + 2 Reduced [2Fe-2S] ferredoxin + 8 H+ <=> Enzyme N6-(dihydrolipoyl)lysine + [Fe-S] cluster scaffold protein + 2 Hydrogen sulfide + 4 Fe2+ + 2 L-Methionine + 2 5'-Deoxyadenosine + 2 Oxidized [2Fe-2S] ferredoxin (R12423, EC 2.8.1.8). Catalysed by lipoyl synthase: lipA (BAR1_08250).
3) From the substrate of step 1: Octanoyl-[acp] => [Glycine cleavage system H]-N6-octanoyl-L-lysine. Octanoyl-[acp] + Glycine cleavage system H <=> [Glycine cleavage system H]-N6-octanoyl-L-lysine + Acyl-carrier protein (R12428, EC 2.3.1.181). Catalysed by lipoyl(octanoyl) transferase: lipB.
4) [Glycine cleavage system H]-N6-octanoyl-L-lysine => Dihydrolipoylprotein. [Glycine cleavage system H]-N6-octanoyl-L-lysine + [Fe-S] cluster scaffold protein carrying a [4Fe-4S]2+ cluster + 2 S-Adenosyl-L-methionine + 2 Reduced [2Fe-2S] ferredoxin + 8 H+ <=> Dihydrolipoylprotein + [Fe-S] cluster scaffold protein + 2 Hydrogen sulfide + 4 Fe2+ + 2 L-Methionine + 2 5'-Deoxyadenosine + 2 Oxidized [2Fe-2S] ferredoxin (R12424, EC 2.8.1.8). Catalysed by lipoyl synthase: lipA.

[Glycine cleavage system (module M00621, complete in this genome)]
1) Glycine + Lipoylprotein <=> [Protein]-S8-aminomethyldihydrolipoyllysine + CO2 (R03425, EC 1.4.4.2). Catalysed by glycine cleavage system P protein (glycine dehydrogenase): gcvP (BAR1_13490).
2) [Protein]-S8-aminomethyldihydrolipoyllysine + Tetrahydrofolate <=> Dihydrolipoylprotein + 5,10-Methylenetetrahydrofolate + Ammonia (R04125, EC 2.1.2.10). Catalysed by glycine cleavage system T protein (aminomethyltransferase): gcvT (BAR1_13500).
3) Dihydrolipoylprotein <=> Lipoylprotein. Dihydrolipoylprotein + NAD+ <=> Lipoylprotein + NADH + H+ (R03815, EC 1.8.1.4). Catalysed by dihydrolipoyl dehydrogenase: lpdA.
4) From the substrate of step 2: Glycine + Tetrahydrofolate => Ammonia + 5,10-Methylenetetrahydrofolate. Glycine + Tetrahydrofolate + NAD+ <=> 5,10-Methylenetetrahydrofolate + Ammonia + CO2 + NADH + H+ (R01221, EC 1.4.1.27). Catalysed by glycine cleavage system P protein (glycine dehydrogenase): gcvP; dihydrolipoyl dehydrogenase: lpdA; glycine cleavage system T protein (aminomethyltransferase): gcvT; glycine cleavage system H protein: gcvH (BAR1_13495).

[Further reactions]
- 2-Oxoglutarate + Thiamin diphosphate => 3-Carboxy-1-hydroxypropyl-ThPP. 2-Oxoglutarate + Thiamin diphosphate <=> 3-Carboxy-1-hydroxypropyl-ThPP + CO2 (R00621, EC 1.2.4.2). Catalysed by 2-oxoglutarate dehydrogenase E1 component: BAR1_14440.
- 3-Carboxy-1-hydroxypropyl-ThPP + Enzyme N6-(lipoyl)lysine <=> [Dihydrolipoyllysine-residue succinyltransferase] S-succinyldihydrolipoyllysine + Thiamin diphosphate (R03316, EC 1.2.4.2). Catalysed by 2-oxoglutarate dehydrogenase E1 component: BAR1_14440.
- Links Thiamin diphosphate + 3-Methyl-2-oxobutanoic acid and 2-Methyl-1-hydroxypropyl-ThPP. 3-Methyl-2-oxobutanoic acid + Thiamin diphosphate <=> 2-Methyl-1-hydroxypropyl-ThPP + CO2 (R07599, EC 1.2.4.4). Catalysed by 2-oxoisovalerate dehydrogenase E1 component: pdhA (BAR1_04505), BAR1_08940.
- Links 2-Methyl-1-hydroxypropyl-ThPP + Enzyme N6-(lipoyl)lysine and Thiamin diphosphate + [Dihydrolipoyllysine-residue (2-methylpropanoyl)transferase] S-(2-methylpropanoyl)dihydrolipoyllysine. 2-Methyl-1-hydroxypropyl-ThPP + Enzyme N6-(lipoyl)lysine <=> [Dihydrolipoyllysine-residue (2-methylpropanoyl)transferase] S-(2-methylpropanoyl)dihydrolipoyllysine + Thiamin diphosphate (R07600, EC 1.2.4.4). Catalysed by 2-oxoisovalerate dehydrogenase E1 component: pdhA, BAR1_08940.
- Links Thiamin diphosphate + 4-Methyl-2-oxopentanoate and 3-Methyl-1-hydroxybutyl-ThPP. 4-Methyl-2-oxopentanoate + Thiamin diphosphate <=> 3-Methyl-1-hydroxybutyl-ThPP + CO2 (R07601, EC 1.2.4.4). Catalysed by 2-oxoisovalerate dehydrogenase E1 component: pdhA, BAR1_08940.
- Links 3-Methyl-1-hydroxybutyl-ThPP + Enzyme N6-(lipoyl)lysine and Thiamin diphosphate + [Dihydrolipoyllysine-residue (2-methylpropanoyl)transferase] S-(3-methylbutanoyl)dihydrolipoyllysine. 3-Methyl-1-hydroxybutyl-ThPP + Enzyme N6-(lipoyl)lysine <=> [Dihydrolipoyllysine-residue (2-methylpropanoyl)transferase] S-(3-methylbutanoyl)dihydrolipoyllysine + Thiamin diphosphate (R07602, EC 1.2.4.4). Catalysed by 2-oxoisovalerate dehydrogenase E1 component: pdhA, BAR1_08940.
- Links Thiamin diphosphate + (S)-3-Methyl-2-oxopentanoic acid and 2-Methyl-1-hydroxybutyl-ThPP. (S)-3-Methyl-2-oxopentanoic acid + Thiamin diphosphate <=> 2-Methyl-1-hydroxybutyl-ThPP + CO2 (R07603, EC 1.2.4.4). Catalysed by 2-oxoisovalerate dehydrogenase E1 component: pdhA, BAR1_08940.
- Links 2-Methyl-1-hydroxybutyl-ThPP + Enzyme N6-(lipoyl)lysine and Thiamin diphosphate + [Dihydrolipoyllysine-residue (2-methylpropanoyl)transferase] S-(2-methylbutanoyl)dihydrolipoyllysine. 2-Methyl-1-hydroxybutyl-ThPP + Enzyme N6-(lipoyl)lysine <=> [Dihydrolipoyllysine-residue (2-methylpropanoyl)transferase] S-(2-methylbutanoyl)dihydrolipoyllysine + Thiamin diphosphate (R07604, EC 1.2.4.4). Catalysed by 2-oxoisovalerate dehydrogenase E1 component: pdhA, BAR1_08940.
- [Dihydrolipoyllysine-residue succinyltransferase] S-glutaryldihydrolipoyllysine => Enzyme N6-(dihydrolipoyl)lysine + Glutaryl-CoA. Glutaryl-CoA + Enzyme N6-(dihydrolipoyl)lysine <=> CoA + [Dihydrolipoyllysine-residue succinyltransferase] S-glutaryldihydrolipoyllysine (R02571, EC 2.3.1.61). Catalysed by 2-oxoglutarate dehydrogenase E2 component (dihydrolipoamide succinyltransferase): BAR1_14445.
- [Dihydrolipoyllysine-residue succinyltransferase] S-succinyldihydrolipoyllysine => Succinyl-CoA + Enzyme N6-(dihydrolipoyl)lysine. Succinyl-CoA + Enzyme N6-(dihydrolipoyl)lysine <=> CoA + [Dihydrolipoyllysine-residue succinyltransferase] S-succinyldihydrolipoyllysine (R02570, EC 2.3.1.61). Catalysed by 2-oxoglutarate dehydrogenase E2 component (dihydrolipoamide succinyltransferase): BAR1_14445.

[Modules complete in this genome]
- Glycine cleavage system (M00621)
- Pyruvate oxidation, pyruvate => acetyl-CoA (M00307)
- Lipoic acid biosynthesis, plants and bacteria, octanoyl-ACP => dihydrolipoyl-E2/H (M00881)
